L-lysine biosynthesis via DAP pathway in Pseudoduganella ginsengisoli

Class: Amino-acid biosynthesis. Proteins placed by automatic annotation (unreviewed entries).

Sub-pathway: (S)-tetrahydrodipicolinate from L-aspartate
Step 1 of 4: aspartate kinase (EC 2.7.2.4). Genes: GM668_06135 (A0A6L6PW56), GM668_21225 (A0A6L6Q5P3)
  L-aspartate + ATP = 4-phospho-L-aspartate + ADP [RHEA:23776]
Step 2 of 4: aspartate-semialdehyde dehydrogenase (EC 1.2.1.11). Genes: asd (GM668_12130, A0A6L6PZP8)
  L-aspartate 4-semialdehyde + phosphate + NADP(+) = 4-phospho-L-aspartate + NADPH + H(+) [RHEA:24284]
Step 3 of 4: 4-hydroxy-tetrahydrodipicolinate synthase (EC 4.3.3.7). Genes: dapA (GM668_12320, A0A6L6Q0W1)
  L-aspartate 4-semialdehyde + pyruvate = (2S,4S)-4-hydroxy-2,3,4,5-tetrahydrodipicolinate + H2O + H(+) [RHEA:34171]
Step 4 of 4: 4-hydroxy-tetrahydrodipicolinate reductase (EC 1.17.1.8). Genes: dapB (GM668_04115, A0A6L6PUT4)
  (S)-2,3,4,5-tetrahydrodipicolinate + NAD(+) + H2O = (2S,4S)-4-hydroxy-2,3,4,5-tetrahydrodipicolinate + NADH + H(+) [RHEA:35323]
  (S)-2,3,4,5-tetrahydrodipicolinate + NADP(+) + H2O = (2S,4S)-4-hydroxy-2,3,4,5-tetrahydrodipicolinate + NADPH + H(+) [RHEA:35331]

Sub-pathway: LL-2,6-diaminopimelate from (S)-tetrahydrodipicolinate (succinylase route)
Step 1 of 3: 2,3,4,5-tetrahydropyridine-2,6-dicarboxylate N-succinyltransferase (EC 2.3.1.117). Genes: dapD (GM668_09300, A0A6L6PYP8)
  (S)-2,3,4,5-tetrahydrodipicolinate + succinyl-CoA + H2O = (S)-2-succinylamino-6-oxoheptanedioate + CoA [RHEA:17325]
Step 3 of 3: succinyl-diaminopimelate desuccinylase (EC 3.5.1.18). Genes: dapE (GM668_09270, A0A6L6PXE5)
  N-succinyl-(2S,6S)-2,6-diaminopimelate + H2O = (2S,6S)-2,6-diaminopimelate + succinate [RHEA:22608]

Sub-pathway: DL-2,6-diaminopimelate from LL-2,6-diaminopimelate
Step 1 of 1: diaminopimelate epimerase (EC 5.1.1.7). Genes: dapF (GM668_15820, A0A6L6Q3A2)
  (2S,6S)-2,6-diaminopimelate = meso-2,6-diaminopimelate [RHEA:15393]

Sub-pathway: L-lysine from DL-2,6-diaminopimelate
Step 1 of 1: diaminopimelate decarboxylase (EC 4.1.1.20). Genes: lysA (GM668_16600, A0A6L6Q2R1), lysA (GM668_20530, A0A6L6Q4L7)
  meso-2,6-diaminopimelate + H(+) = L-lysine + CO2 [RHEA:15101]
